Organism: Escherichia coli O139:H28 str. E24377A. Proteins placed by automatic annotation (unreviewed entries).

Sub-pathway: N(1)-(5-phospho-D-ribosyl)glycinamide from 5-phospho-alpha-D-ribose 1-diphosphate
Step 1 of 2: amidophosphoribosyltransferase (EC 2.4.2.14). Genes: purF (EcE24377A_2606, A7ZPC7)
  5-phospho-beta-D-ribosylamine + L-glutamate + diphosphate = 5-phospho-alpha-D-ribose 1-diphosphate + L-glutamine + H2O [RHEA:14905]
Step 2 of 2: phosphoribosylamine--glycine ligase (EC 6.3.4.13). Genes: purD (EcE24377A_4548, A7ZUM2)
  5-phospho-beta-D-ribosylamine + glycine + ATP = N(1)-(5-phospho-beta-D-ribosyl)glycinamide + ADP + phosphate + H(+) [RHEA:17453]

Sub-pathway: N(2)-formyl-N(1)-(5-phospho-D-ribosyl)glycinamide from N(1)-(5-phospho-D-ribosyl)glycinamide (10-formyl THF route)
Step 1 of 1: phosphoribosylglycinamide formyltransferase 1 (EC 2.1.2.2). Genes: purN (EcE24377A_2783, A7ZPU3)
  N(1)-(5-phospho-beta-D-ribosyl)glycinamide + (6R)-10-formyltetrahydrofolate = N(2)-formyl-N(1)-(5-phospho-beta-D-ribosyl)glycinamide + (6S)-5,6,7,8-tetrahydrofolate + H(+) [RHEA:15053]

Sub-pathway: N(2)-formyl-N(1)-(5-phospho-D-ribosyl)glycinamide from N(1)-(5-phospho-D-ribosyl)glycinamide (formate route)
Step 1 of 1: phosphoribosylglycinamide formyltransferase 2 (EC 6.3.1.21). Genes: purT (EcE24377A_2079, A7ZMX3)
  N(1)-(5-phospho-beta-D-ribosyl)glycinamide + formate + ATP = N(2)-formyl-N(1)-(5-phospho-beta-D-ribosyl)glycinamide + ADP + phosphate + H(+) [RHEA:24829]

Sub-pathway: 5-amino-1-(5-phospho-D-ribosyl)imidazole from N(2)-formyl-N(1)-(5-phospho-D-ribosyl)glycinamide
Step 1 of 2: phosphoribosylformylglycinamidine synthase (EC 6.3.5.3). Genes: purL (EcE24377A_2842, A7ZQ00)
  N(2)-formyl-N(1)-(5-phospho-beta-D-ribosyl)glycinamide + L-glutamine + ATP + H2O = 2-formamido-N(1)-(5-O-phospho-beta-D-ribosyl)acetamidine + L-glutamate + ADP + phosphate + H(+) [RHEA:17129]

Sub-pathway: 5-amino-1-(5-phospho-D-ribosyl)imidazole-4-carboxylate from 5-amino-1-(5-phospho-D-ribosyl)imidazole (N5-CAIR route)
Step 1 of 2: 5-(carboxyamino)imidazole ribonucleotide synthase (EC 6.3.4.18). Genes: purK (EcE24377A_0560, A7ZIT1)
  5-amino-1-(5-phospho-beta-D-ribosyl)imidazole + hydrogencarbonate + ATP = 5-carboxyamino-1-(5-phospho-D-ribosyl)imidazole + ADP + phosphate + 2 H(+) [RHEA:19317]
Step 2 of 2: 5-(carboxyamino)imidazole ribonucleotide mutase (EC 5.4.99.18). Genes: purE (EcE24377A_0562, A7ZIT2)
  5-carboxyamino-1-(5-phospho-D-ribosyl)imidazole + H(+) = 5-amino-1-(5-phospho-D-ribosyl)imidazole-4-carboxylate [RHEA:13193]

Sub-pathway: 5-amino-1-(5-phospho-D-ribosyl)imidazole-4-carboxamide from 5-amino-1-(5-phospho-D-ribosyl)imidazole-4-carboxylate
Step 2 of 2: adenylosuccinate lyase (EC 4.3.2.2). Genes: purB (EcE24377A_1294, A7ZKS1)
  N(6)-(1,2-dicarboxyethyl)-AMP = fumarate + AMP [RHEA:16853]
  (2S)-2-[5-amino-1-(5-phospho-beta-D-ribosyl)imidazole-4-carboxamido]succinate = 5-amino-1-(5-phospho-beta-D-ribosyl)imidazole-4-carboxamide + fumarate [RHEA:23920]

Sub-pathway: formate from 10-formyl-5,6,7,8-tetrahydrofolate
Step 1 of 1: formyltetrahydrofolate deformylase (EC 3.5.1.10). Genes: purU (EcE24377A_1381, A7ZL05)
  (6R)-10-formyltetrahydrofolate + H2O = (6S)-5,6,7,8-tetrahydrofolate + formate + H(+) [RHEA:19833]

Pathway: IMP biosynthesis via de novo pathway (purine metabolism) in Escherichia coli O139:H28 str. E24377A.
